assimilatory sulfate reduction II

Organism: Arabidopsis thaliana Ler
Source: LerCyc enzyme list, placed on PMN pathways by enzyme name (computationally predicted pathway/genome database)

Reaction steps:
1. H+ + sulfate + ATP => adenosine 5'-phosphosulfate + diphosphate (EC 2.7.7.4; SULFATE-ADENYLYLTRANS-RXN)
   enzyme: sulfate adenylyltransferase, encoded by GENE-AXX17_AT5G41860, GENE-AXX17_AT4G16940, GENE-AXX17_AT1G20890, GENE-AXX17_AT3G24660
2. adenosine 5'-phosphosulfate + 2 glutathione => 2 H+ + sulfite + AMP + glutathione disulfide (EC 1.8.4.9; 1.8.4.9-RXN)
   enzyme: adenylyl-sulfate reductase (glutathione), encoded by GENE-AXX17_AT4G05740, GENE-AXX17_AT1G55420, GENE-AXX17_AT4G25520
3. sulfite + 6 reduced ferredoxin [iron-sulfur] cluster + 8 H+ => hydrogen sulfide + 6 oxidized ferredoxin [iron-sulfur] cluster + 3 H2O (EC 1.8.7.1; SULFITE-REDUCTASE-FERREDOXIN-RXN)
   enzyme: octaheme sulfite reductase, encoded by GENE-AXX17_AT5G04000

Genes (8): GENE-AXX17_AT5G41860, GENE-AXX17_AT4G16940, GENE-AXX17_AT1G20890, GENE-AXX17_AT3G24660, GENE-AXX17_AT4G05740, GENE-AXX17_AT1G55420, GENE-AXX17_AT4G25520, GENE-AXX17_AT5G04000

Identifier: SULFMETII-PWY
Synonyms: sulfur metabolism; sulfur assimilation
Pathway class: Assimilatory Sulfate Reduction
Linked pathways: adenosine 5'-phosphosulfate -> sulfate activation for sulfonation; hydrogen sulfide -> L-cysteine biosynthesis I
Evidence in the reference record: computational

Summary (from the reference record of this pathway):
Plants serve as nutritional sulfur sources for animals. In higher plants, sulfur metabolism starts with sulfate which is acquired from soil by plant roots. The uptake of sulfate into roots and subsequent transport to leaves are mediated by sulfate transporter(s). Sulfate must be reduced before it can be incorporated into organic compounds. The reduction of sulfate to sulfide involves several intermediates. First, sulfur is activated to APS (adenosine 5'-phosphosulfate). Next, the activated form, APS, enters either the reductive sulfate assimilation pathway involving APS reductase and sulfite reductase, or the sulfation pathway involving APS kinase. The sulfation pathway is a minor pathway for sulfate assimilation. Its product PAPS is used as a sulfuryl donor in sulfotransferase reactions where a sulfate group is added to an oxygen moiety to form a sulfate ester bond. One example is the biosynthesis of glucosinolates. In the reductive assimilation pathway, sulfide is incorporated into cysteine, and later into methionine (L-methionine biosynthesis II (plants)), which are the two major sulfur-containing organic compounds in plants. Interesting points of the pathway enzymes: OAS thiol-lyase (OAS-TL) and serine acetyltransferase (SAT) can form an enzyme complex and the formation of the complex is thought to play an important role in enzyme regulation. In the complex form, SAT activity is high, whereas OAS-TL activity is low. When the complex dissociates, SAT becomes inactive and OAS-TL is more active. The formation of the complex is regulated by the concentration of OAS (O-acetylserine) and sulfide, where OAS triggers the dissociation of the complex and sulfide counteracts the effect of OAS. When sulfur supply is available, the enzyme complex forms and more OAS accumulate by active SAT. OAS is subsequently converted to cysteine by free, unbound OAS-TL which is in excess supply in the cell. When the plant is under deficient sulfur supply, OAS accumulates as a result. OAS triggers the dissociation of the complex and SAT becomes inactive to ensure no additional OAS is generated. Regulation of the pathway: In addition to the above mentioned enzyme regulation mechanism, sulfate assimilation is developmentally regulated. The highest activities of sulfate assimilation enzymes are found in growing tissues including young leaves and root tips where there is a high demand for cysteine and metionine for protein biosynthesis. The pathway is also regulated by supply of the reductants, glutathione for APS reductase and ferredoxin for sulfite reductase. In photosynthetic leaves, photosynthesis is the ultimate source of electrons. In leaves, the activity of sulfite reductase was shown directly linked to circadian phasing. Gene expression of sulfate assimilation enzymes is also found induced by sulfur deficiency conditions, exposure of plants to heavy metals, and oxidative stress. See more in reviews[PMID 16307301].
